# Renin secretion - Odocoileus virginianus (white-tailed deer)
KEGG pathway ovr04924
Organism: Odocoileus virginianus (white-tailed deer) (Eukaryotes > Animals > Mammals > Artiodactyla)
Genes are placed on KEGG's reference pathway by orthology. The organism may not use every step.
Class: Organismal Systems > Endocrine system

The aspartyl-protease renin is the key regulator of the renin-angiotensin-aldosterone system, which is critically involved in extracellular fluid volume and blood pressure homeostasis of the body. Renin is synthesized, stored in, and released into circulation by the juxtaglomerular (JG) cells of the kidney. Secretion of renin from JG cells at the organ level is controlled by the four main mechanisms: the sympathetic nervous system, the local JG apparatus baroreflex, the macula densa mechanism, and several hormones acting locally within the JG apparatus. Renin secretion at the level of renal JG cells appears to be controlled mainly by classic second messengers, namely cAMP, cGMP, and free cytosolic calcium concentration. While cAMP generally stimulates renin release and the intracellular calcium concentration suppresses the exocytosis of renin, the effects of cGMP in the regulation of the renin system are more complex as it both may stimulate or inhibit renin release.

Interactions and regulation (reference wiring, genes placed by orthology):
- Key: -> activation, -| inhibition, => induced expression, =| repressed expression, --- binding, -+- dissociation, ..> indirect effect, -/- lost interaction, ... state change.
- L-Adrenaline -> ADRB1/ADRB2/ADRB3
- ADRB1/ADRB2/ADRB3 -> GNAS/110145035 [GNAS]
- GNAS/110145035 [GNAS] -> ADCY5/ADCY6
- ADCY5/ADCY6 -> 3',5'-Cyclic AMP
- 3',5'-Cyclic AMP -> PRKACB/PRKACA
- PRKACB/PRKACA -> CREB1; KCNMA1
- L-Noradrenaline -> ADRB1/ADRB2/ADRB3
- Prostaglandin E2 -> PTGER2/PTGER4
- PTGER2/PTGER4 -> GNAS/110145035 [GNAS]
- Adenosine -> ADORA1
- ADORA1 -> GNAI1/GNAI2
- GNAI1/GNAI2 -| ADCY5/ADCY6
- ADCYAP1 -> ADCYAP1R1
- ADCYAP1R1 -> GNAS/110145035 [GNAS]
- AQP1 -> PTGER2/PTGER4 (indirect effect)
- Calcium cation -| ADCY5/ADCY6
- EDN1/EDN3 -> EDNRA
- EDNRA -> 110145442 [GNAQ]
- EDNRA -| KCNJ2
- 110145442 [GNAQ] -> PLCB2 group (PLCB2, PLCB1, PLCB3, PLCB4)
- PLCB2 group -> D-myo-Inositol 1,4,5-trisphosphate
- D-myo-Inositol 1,4,5-trisphosphate -> ITPR1/ITPR2/ITPR3
- AGTR1 -> Angiotensin II
- AGTR1 -> 110145442 [GNAQ]
- Calcium cation -> PDE1A/PDE1C/PDE1B; CALML6 group (CALML6, CALM2, CALM3, CALM1, 110150280 [CALM])
- CALML6 group -> PPP3CA group (PPP3CA, PPP3CB, PPP3CC, PPP3R2, PPP3R1)
- Nitric oxide -> GUCY1A2/GUCY1A1/GUCY1B1
- GUCY1A2/GUCY1A1/GUCY1B1 -> 3',5'-Cyclic GMP
- 3',5'-Cyclic GMP -| PDE3A/PDE3B
- NPPA -> NPR1
- NPR1 -> 3',5'-Cyclic GMP

Genes:
- 110125908: angiotensin-converting enzyme-like protein Ace3 isoform X1 [K01283; EC 3.4.15.1]
- 110140476: angiotensin-converting enzyme isoform X2 [K01283; EC 3.4.15.1]
- CTSB (110127099): cathepsin B [K01363; EC 3.4.22.1]
- CALML6 (110124980): LOW QUALITY PROTEIN: calmodulin-like protein 6 [K02183]
- CALM2 (110134392): calmodulin-2 isoform X3 [K02183]
- CALM3 (110139905): calmodulin-3 [K02183]
- CALM1 (110141780): calmodulin-1 isoform X1 [K02183]
- 110150280: calmodulin-1 [K02183]
- ADRB1 (110130442): adrenergic receptor beta-1 [K04141]
- ADRB2 (110143953): adrenergic receptor beta-2 [K04142]
- ADRB3 (110126564): adrenergic receptor beta-3 [K04143]
- AGTR1 (110136810): angiotensin II receptor type 1 [K04166]
- EDNRA (110135722): endothelin receptor type A [K04197]
- PTGER2 (110137205): prostaglandin E receptor 2 [K04259]
- PTGER4 (110128725): prostaglandin E receptor 4 [K04261]
- ADORA1 (110137635): adenosine receptor A1 [K04265]
- PRKACB (110135917): protein kinase A [K04345; EC 2.7.11.11]
- PRKACA (110152813): protein kinase A [K04345; EC 2.7.11.11]
- PPP3CA (110131528): serine/threonine-protein phosphatase 2B catalytic subunit [K04348; EC 3.1.3.16]
- PPP3CB (110138249): serine/threonine-protein phosphatase 2B catalytic subunit [K04348; EC 3.1.3.16]
- PPP3CC (110141186): serine/threonine-protein phosphatase 2B catalytic subunit [K04348; EC 3.1.3.16]
- ADCYAP1R1 (110124088): pituitary adenylate cyclase-activating polypeptide type I receptor [K04587]
- GNAI1 (110130738): guanine nucleotide-binding protein G(i) subunit alpha [K04630]
- GNAI2 (110152227): guanine nucleotide-binding protein G(i) subunit alpha [K04630]
- GNAS (110145034): guanine nucleotide-binding protein G(s) subunit alpha [K04632]
- 110145035: guanine nucleotide-binding protein G(s) subunit alpha [K04632]
- 110145442: guanine nucleotide-binding protein G(q) subunit alpha [K04634]
- CACNA1C (110142736): voltage-dependent calcium channel L type alpha-1C [K04850]
- CACNA1D (110132544): voltage-dependent calcium channel L type alpha-1D [K04851]
- CACNA1F (110126831): voltage-dependent calcium channel L type alpha-1F [K04853]
- CACNA1S (110146262): voltage-dependent calcium channel L type alpha-1S [K04857]
- KCNMA1 (110145434): potassium large conductance calcium-activated channel subfamily M alpha member 1 [K04936]
- ITPR1 (110151444): inositol 1,4,5-triphosphate receptor type 1 [K04958]
- ITPR2 (110138844): inositol 1,4,5-triphosphate receptor type 2 [K04959]
- ITPR3 (110130147): inositol 1,4,5-triphosphate receptor type 3 [K04960]
- KCNJ2 (110145141): potassium inwardly-rectifying channel subfamily J member 2 [K04996]
- CLCA1 (110127144): calcium-activated chloride channel regulator 1 [K05027]
- CLCA2 (110127169): calcium-activated chloride channel regulator 2 [K05028]
- 110127154: calcium-activated chloride channel regulator 1-like [K05030]
- 110127155: calcium-activated chloride channel regulator 1 [K05030]
- EDN3 (110145026): endothelin-3 [K05227]
- ADCYAP1 (110138514): pituitary adenylate cyclase-activating polypeptide [K05262]
- PLCB2 (110124038): phosphatidylinositol phospholipase C, beta [K05858; EC 3.1.4.11]
- PLCB1 (110140950): phosphatidylinositol phospholipase C, beta [K05858; EC 3.1.4.11]
- PLCB3 (110143609): phosphatidylinositol phospholipase C, beta [K05858; EC 3.1.4.11]
- PLCB4 (110145719): phosphatidylinositol phospholipase C, beta [K05858; EC 3.1.4.11]
- CREB1 (110150808): cyclic AMP-responsive element-binding protein 1 [K05870]
- PPP3R2 (110127427): serine/threonine-protein phosphatase 2B regulatory subunit [K06268]
- PPP3R1 (110128066): serine/threonine-protein phosphatase 2B regulatory subunit [K06268]
- ADCY5 (110142129): adenylate cyclase 5 [K08045; EC 4.6.1.1]
- ADCY6 (110133181): adenylate cyclase 6 [K08046; EC 4.6.1.1]
- AGT (110122350): angiotensinogen [K09821]
- AQP1 (110142472): aquaporin-1 [K09864]
- GUCY1A2 (110132278): guanylate cyclase soluble subunit alpha [K12318; EC 4.6.1.2]
- GUCY1A1 (110135291): guanylate cyclase soluble subunit alpha [K12318; EC 4.6.1.2]
- GUCY1B1 (110135290): guanylate cyclase soluble subunit beta [K12319; EC 4.6.1.2]
- NPR1 (110135662): atrial natriuretic peptide receptor 1 [K12323; EC 4.6.1.2]
- NPPA (110142780): natriuretic peptide A [K12334]
- PDE3B (110141760): cGMP-inhibited 3',5'-cyclic phosphodiesterase B [K13296; EC 3.1.4.17]
- PDE1A (110134287): calcium/calmodulin-dependent 3',5'-cyclic nucleotide phosphodiesterase [K13755; EC 3.1.4.17]
- PDE1C (110147429): calcium/calmodulin-dependent 3',5'-cyclic nucleotide phosphodiesterase [K13755; EC 3.1.4.17]
- PDE1B (110152389): calcium/calmodulin-dependent 3',5'-cyclic nucleotide phosphodiesterase [K13755; EC 3.1.4.17]
- 110130503: calcium release-activated calcium channel protein 1 [K16056]
- EDN1 (110142602): endothelin-1 [K16366]
- PDE3A (110122110): cGMP-inhibited 3',5'-cyclic phosphodiesterase A [K19021; EC 3.1.4.17]
